# Galactose metabolism - Advenella mimigardefordensis
KEGG pathway amim00052
Organism: Advenella mimigardefordensis (Prokaryotes > Bacteria > Betaproteobacteria > Advenella)
Projected from a reference pathway through KEGG orthologs, so not all of it need apply to this organism.
Class: Metabolism > Carbohydrate metabolism

Galactonate degradation, De Ley-Doudoroff pathway, galactonate => glycerate-3P (module M00552, complete in this genome)
1) D-Galactonate => 2-Dehydro-3-deoxy-D-galactonate. D-Galactonate <=> 2-Dehydro-3-deoxy-D-galactonate + H2O (R03033, EC 4.2.1.6). Catalysed by galactonate dehydratase: MIM_c16930.
2) 2-Dehydro-3-deoxy-D-galactonate => 2-Dehydro-3-deoxy-6-phospho-D-galactonate. ATP + 2-Dehydro-3-deoxy-D-galactonate <=> ADP + 2-Dehydro-3-deoxy-6-phospho-D-galactonate (R03387, EC 2.7.1.58). Catalysed by 2-dehydro-3-deoxygalactonokinase: MIM_c39570.
3) 2-Dehydro-3-deoxy-6-phospho-D-galactonate => D-Glyceraldehyde 3-phosphate. 2-Dehydro-3-deoxy-6-phospho-D-galactonate <=> Pyruvate + D-Glyceraldehyde 3-phosphate (R01064, EC 4.1.2.21). Catalysed by 2-dehydro-3-deoxyphosphogalactonate aldolase: MIM_c39560.
4) D-Glyceraldehyde 3-phosphate => 3-Phospho-D-glyceroyl phosphate. D-Glyceraldehyde 3-phosphate + Orthophosphate + NAD+ <=> 3-Phospho-D-glyceroyl phosphate + NADH + H+ (R01061, EC 1.2.1.12). Catalysed by glyceraldehyde 3-phosphate dehydrogenase (phosphorylating): MIM_c27790.
5) 3-Phospho-D-glyceroyl phosphate => 3-Phospho-D-glycerate. ATP + 3-Phospho-D-glycerate <=> ADP + 3-Phospho-D-glyceroyl phosphate (R01512, EC 2.7.2.3). Catalysed by phosphoglycerate kinase: pgk (MIM_c27780).

Galactose degradation, Leloir pathway, galactose => alpha-D-glucose-1P (module M00632, partly present)
1) D-Galactose <=> alpha-D-Galactose (R10619, EC 5.1.3.3). Catalysed by aldose 1-epimerase: MIM_c39370.
2) alpha-D-Galactose => alpha-D-Galactose 1-phosphate. Reaction R01092. No gene is listed for this step.
3) alpha-D-Galactose 1-phosphate + UDP-glucose <=> UDP-alpha-D-galactose + D-Glucose 1-phosphate. Reaction R00955. No gene is listed for this step.
4) UDP-alpha-D-galactose <=> UDP-glucose. UDP-glucose <=> UDP-alpha-D-galactose (R00291, EC 5.1.3.2). Catalysed by UDP-glucose 4-epimerase: galE (MIM_c06800), MIM_c25410.

Further reactions
* D-Glucose 1-phosphate <=> UDP-glucose. UTP + D-Glucose 1-phosphate <=> Diphosphate + UDP-glucose (R00289, EC 2.7.7.9). Catalysed by UTP--glucose-1-phosphate uridylyltransferase: MIM_c38800.
* D-Glucose 1-phosphate <=> alpha-D-Glucose 6-phosphate (R00959, EC 5.4.2.2). Catalysed by phosphomannomutase / phosphoglucomutase: pgm (MIM_c32500).

Modules complete in this genome
* Galactonate degradation, De Ley-Doudoroff pathway, galactonate => glycerate-3P (M00552)
